Purine salvage in Thermoplasmatales archaeon BRNA1

Genome GCA_000350305.1 (Thermoplasmatota); 2 of 5 orthologous groups present.

- XapA, Purine nucleoside phosphorylase (COG0005; EC 2.4.2.1): TALC_00535 (AGI47535.1, 264 aa)
- Apt, Adenine/guanine phosphoribosyltransferases (COG0503; EC 2.4.2.7): TALC_00319 (AGI47328.1, 190 aa), TALC_01490 (AGI48464.1, 181 aa)
Not found in this genome: DeoD (COG0813), HptA (COG0634), Hpt1 (COG2236)
